Organism: Oryza glaberrima
Source: OglaberrimaCyc enzyme list, placed on PMN pathways by enzyme name (computationally predicted pathway/genome database)

Steps:
1. 2 geranylgeranyl diphosphate => prephytoene diphosphate + diphosphate (EC 2.5.1.32)
   no enzyme is linked to this step in the database
2. prephytoene diphosphate => 15-cis-phytoene + diphosphate (EC 2.5.1.32)
   no enzyme is linked to this step in the database
3. 15-cis-phytoene + a plastoquinone => 15,9'-di-cis-phytofluene + a plastoquinol
   enzyme: 15-cis-phytoene desaturase, encoded by ORGLA04G0186100
   enzyme: 15-cis phytoene desaturase, encoded by ORGLA07G0178800, ORGLA03G0059500
4. 15,9'-di-cis-phytofluene + a plastoquinone => 9,15,9'-tri-cis-ζ-carotene + a plastoquinol
   enzyme: 15-cis-phytoene desaturase, encoded by ORGLA04G0186100
   enzyme: 15-cis phytoene desaturase, encoded by ORGLA07G0178800, ORGLA03G0059500
5. 9,15,9'-tri-cis-ζ-carotene <=> 9,9'-di-cis-ζ-carotene (EC 5.2.1.12; spontaneous)
   enzyme: zeta-carotene isomerase, encoded by ORGLA12G0088800
6. 9,9'-di-cis-ζ-carotene + an electron-transfer quinone => 7,9,9'-cis-neurosporene + an electron-transfer quinol
   no enzyme is linked to this step in the database
7. 7,9,9'-cis-neurosporene + an electron-transfer quinone => prolycopene + an electron-transfer quinol
   no enzyme is linked to this step in the database
8. prolycopene => all-trans-lycopene (EC 5.2.1.13)
   enzyme: prolycopene isomerase, encoded by ORGLA11G0146600, ORGLA03G0373000

Genes (6): ORGLA04G0186100, ORGLA07G0178800, ORGLA03G0059500, ORGLA12G0088800, ORGLA11G0146600, ORGLA03G0373000

Pathway name: trans-lycopene biosynthesis II (oxygenic phototrophs and green sulfur bacteria)

Identifier: PWY-6475
Pathway class: Lycopene Biosynthesis
Part of: superpathway of carotenoid biosynthesis in plants
Linked pathways: geranylgeranyl diphosphate -> geranylgeranyl diphosphate biosynthesis
Evidence in the reference record: computational

Summary (from the reference record of this pathway):
General Background all-trans-lycopene is a bright red carotenoid pigment and phytochemical found in many photosynthetic organisms. Its name is derived from the name of the tomato plant, Solanum lycopersicum, in which it is found in large amounts. all-trans-lycopene is an important intermediate in the biosynthesis of many carotenoids, which are responsible for pigmentation, photosynthesis, and photo-protection in plants, algae, and other photosynthetic organisms. About This Pathway The first committed step of carotenoid biosynthesis is that of the formation of 15-cis-phytoene from all-trans-geranyl-geranyl diphosphate. This conversion is in fact a two-step reaction catalyzed by the enzyme phytoene synthase. Bacteria and plants differ in their conversion of 15-cis-phytoene to all-trans-lycopene. This pathway describes the pathway found in plant and cyanobacteria, while the bacterial pathway is described in trans-lycopene biosynthesis I (bacteria). The first committed step of carotenoid biosynthesis is that of the formation of 15-cis-phytoene from all-trans-geranyl-geranyl diphosphate. This conversion is in fact a two-step reaction catalyzed by the enzyme phytoene synthase. In plants 15-cis-phytoene then undergoes a series of four desaturation reactions leading to the formation of all-trans-lycopene via 9,15,9'-tri-cis-ζ-carotene, 9,9'-di-cis-ζ-carotene and prolycopene. To catalyze this transofrmation, plants and cyanobacteria require two phylogenetically related desaturases and two isomerases, encoded by PDS, Z-ISO, ZDS and CRTISO. The first desaturase, phytoene desaturase (PDS), removes two hydrogens and introduces trans double bonds at 11 and 11', along with a cis bond at the 9 and 9' double bond positions, producing 9,15,9'-tri-cis-ζ-carotene which is isomerized at the 15-cis double bond to 9,9'-di-cis-ζ-carotene by ζ-carotene isomerase (Z-ISO). The downstream steps in the pathway are still under investigation. In one proposed route for all-trans-lycopene formation, the second desaturase, ζ-carotene desaturase (ZDS), removes two hydrogens and introduces cis double bonds at the 7 and 7' positions, leading to formation of conjugated cis double bonds at 7,9 and 7', 9'. Finally, the second isomerase, carotene isomerase (CRTISO), isomerizes the cis double bonds at 7,9 and 7', 9', producing all-trans-lycopene [PMID 18948076, 20335404]. The accumulation of prolycopene in tangerine tomato mutants [PMID 15557094], as well as the biochemical activities tested for CRTISO and ZDS support the existence of this branch of the pathway [PMID 18948076, 15557094]. However, in vitro enzymatic assays reveal that carotene isomerase (CRTISO) can also act directly on 7,9,9'-cis-neurosporene indicating that an isomerization of this intermediate might precede the second desaturation. If this is the case, then the following reaction from 9'-cis-neurosporene to 7',9'-cis-lycopene would be expected to be catalyzed by a ZDS enzyme. The final proposed step in this pathway has not been experimentally verified but researchers hypothesize that CRTISO would catalyze this alternate reaction that leads to the production of all-trans-lycopene [PMID 15557094]. Additional assays revealed that plants use oxidized plastoquinones as electron acceptors in the desaturation sequence. Further research will be required to determine whether different plant species use one or more of these alternative routes for producing all-trans-lycopene in vivo.
